Organism: Mucilaginibacter limnophilus. Proteins placed by automatic annotation (unreviewed entries).

Sub-pathway: 7,8-dihydroneopterin triphosphate from GTP
Step 1 of 1: GTP cyclohydrolase I (EC 3.5.4.16). Genes: folE (EOD41_07090, A0A3S2V964)
  GTP + H2O = 7,8-dihydroneopterin 3'-triphosphate + formate + H(+) [RHEA:17473]

Pathway: 7,8-dihydroneopterin triphosphate biosynthesis (cofactor biosynthesis) in Mucilaginibacter limnophilus.
